Protoporphyrin-IX biosynthesis in Xanthomarina spongicola

Class: Porphyrin-containing compound metabolism. Proteins placed by automatic annotation (unreviewed entries).

Sub-pathway: 5-aminolevulinate from L-glutamyl-tRNA(Glu)
Step 1 of 2: glutamyl-tRNA reductase (EC 1.2.1.70). Genes: hemA (LX78_00357, A0A316DRR1)
  (S)-4-amino-5-oxopentanoate + tRNA(Glu) + NADP(+) = L-glutamyl-tRNA(Glu) + NADPH + H(+) [RHEA:12344]
Step 2 of 2: glutamate-1-semialdehyde 2,1-aminomutase (EC 5.4.3.8). Genes: hemL (LX78_02639, A0A316DGV8)
  (S)-4-amino-5-oxopentanoate = 5-aminolevulinate [RHEA:14265]

Sub-pathway: coproporphyrinogen-III from 5-aminolevulinate
Step 1 of 4: porphobilinogen synthase (EC 4.2.1.24). Genes: LX78_00351 (A0A316DTY2)
  2 5-aminolevulinate = porphobilinogen + 2 H2O + H(+) [RHEA:24064]
Step 4 of 4: uroporphyrinogen decarboxylase (EC 4.1.1.37). Genes: hemE (LX78_00355, A0A316DVQ1)
  uroporphyrinogen III + 4 H(+) = coproporphyrinogen III + 4 CO2 [RHEA:19865]

Sub-pathway: protoporphyrinogen-IX from coproporphyrinogen-III (AdoMet route)
Step 1 of 1: coproporphyrinogen dehydrogenase (EC 1.3.98.3). Genes: LX78_02783 (A0A316DKM6)
  coproporphyrinogen III + 2 S-adenosyl-L-methionine = protoporphyrinogen IX + 2 5'-deoxyadenosine + 2 L-methionine + 2 CO2 [RHEA:15425]

Sub-pathway: protoporphyrin-IX from protoporphyrinogen-IX
Step 1 of 1. Genes: LX78_00361 (A0A316DTZ3)
  protoporphyrinogen IX + 3 A = protoporphyrin IX + 3 AH2 [RHEA:62000]
